Fatty acid synthesis in Cupriavidus metallidurans CH34 (part 2 of 2)
Subsystem of AGORA2 Cupriavidus metallidurans CH34, a genome-scale metabolic model of Cupriavidus metallidurans CH34, version 2.01. It holds 151 reactions and 73 genes.

85. 14-methyl-trans-pentadec-2-enoyl-ACPNAD+ oxidoreductase (A-specific), EC 1.3.1.9
   14-methyl-trans-pentadec-2-enoyl-ACP + proton + Nicotinamide adenine dinucleotide - reduced -> 14-methyl-pentadecanoyl-ACP + Nicotinamide adenine dinucleotide  (cytosol)
   Genes: RMET_RS02855 or RMET_RS10780
   MetaNetX MNXR27724

86. enoyl-[acyl-carrier-protein] reductase (NADH) (n-C16:0), EC 1.3.1.9
   proton + Nicotinamide adenine dinucleotide - reduced + trans-Hexadec-2-enoyl-[acyl-carrier protein] -> Nicotinamide adenine dinucleotide + Palmitoyl-ACP (n-C16:0ACP)  (cytosol)
   Genes: RMET_RS10780 or RMET_RS02855
   MetaNetX MNXR74372

87. 3-oxoacyl-[acyl-carrier-protein] synthase (n-C18:0), EC 2.3.1.41
   proton + Malonyl-[acyl-carrier protein] + Palmitoyl-ACP (n-C16:0ACP) -> 3-Oxooctadecanoyl-[acyl-carrier protein] + acyl carrier protein + Carbon dioxide  (cytosol)
   Genes: RMET_RS12170 and RMET_RS12190
   MetaNetX MNXR79893

88. 3-oxoacyl-[acyl-carrier-protein] reductase (n-C18:0), EC 1.1.1.100
   3-Oxooctadecanoyl-[acyl-carrier protein] + proton + Nicotinamide adenine dinucleotide phosphate - reduced <-> (R)-3-Hydroxyoctadecanoyl-[acyl-carrier protein] + Nicotinamide adenine dinucleotide phosphate  (cytosol)
   Genes: RMET_RS15320 or RMET_RS27050 or RMET_RS28175 or RMET_RS09265 or RMET_RS12665 or RMET_RS23905 or RMET_RS12700 or RMET_RS09575 or RMET_RS12180 or RMET_RS28225 or RMET_RS18210 or RMET_RS25770 or RMET_RS20160
   MetaNetX MNXR27735

89. enoyl-[acyl-carrier-protein] reductase (NADPH) (n-C16:0), EC 1.3.1.10
   proton + Nicotinamide adenine dinucleotide phosphate - reduced + trans-Hexadec-2-enoyl-[acyl-carrier protein] -> Nicotinamide adenine dinucleotide phosphate + Palmitoyl-ACP (n-C16:0ACP)  (cytosol)
   Genes: RMET_RS20070
   MetaNetX MNXR74373

90. enoyl-[acyl-carrier-protein] reductase (NADH) (n-C18:0), EC 1.3.1.9
   proton + Nicotinamide adenine dinucleotide - reduced + trans-octadec-2-enoyl-[acyl-carrier protein] -> Nicotinamide adenine dinucleotide + Octadecanoyl-ACP (n-C18:0ACP)  (cytosol)
   Genes: RMET_RS02855 or RMET_RS10780
   MetaNetX MNXR27738

91. enoyl-[acyl-carrier-protein] reductase (NADPH) (n-C18:0), EC 1.3.1.10
   proton + Nicotinamide adenine dinucleotide phosphate - reduced + trans-octadec-2-enoyl-[acyl-carrier protein] -> Nicotinamide adenine dinucleotide phosphate + Octadecanoyl-ACP (n-C18:0ACP)  (cytosol)
   Genes: RMET_RS20070
   MetaNetX MNXR27737

92. enoyl-[acyl-carrier-protein] reductase (NADH) (n-C4:0), EC 1.3.1.9
   But-2-enoyl-[acyl-carrier protein] + proton + Nicotinamide adenine dinucleotide - reduced -> Butyryl-ACP (n-C4:0ACP) + Nicotinamide adenine dinucleotide  (cytosol)
   Genes: RMET_RS10780 or RMET_RS02855

93. 3-oxoacyl-[acyl-carrier-protein] synthase (n-C6:0), EC 2.3.1.41
   Butyryl-ACP (n-C4:0ACP) + proton + Malonyl-[acyl-carrier protein] -> 3-Oxohexanoyl-[acyl-carrier protein] + acyl carrier protein + Carbon dioxide  (cytosol)
   Genes: RMET_RS12170 and RMET_RS12190
   MetaNetX MNXR81385

94. 3-oxoacyl-[acyl-carrier-protein] reductase (n-C6:0), EC 1.1.1.100
   3-Oxohexanoyl-[acyl-carrier protein] + proton + Nicotinamide adenine dinucleotide phosphate - reduced <-> (R)-3-Hydroxyhexanoyl-[acyl-carrier protein] + Nicotinamide adenine dinucleotide phosphate  (cytosol)
   Genes: RMET_RS12700 or RMET_RS23905 or RMET_RS09575 or RMET_RS12180 or RMET_RS28225 or RMET_RS18210 or RMET_RS12665 or RMET_RS15320 or RMET_RS28175 or RMET_RS27050 or RMET_RS09265 or RMET_RS20160 or RMET_RS25770
   MetaNetX MNXR68190

95. enoyl-[acyl-carrier-protein] reductase (NADPH) (n-C4:0), EC 1.3.1.10
   But-2-enoyl-[acyl-carrier protein] + proton + Nicotinamide adenine dinucleotide phosphate - reduced -> Butyryl-ACP (n-C4:0ACP) + Nicotinamide adenine dinucleotide phosphate  (cytosol)
   Genes: RMET_RS20070
   MetaNetX MNXR1844

96. 4mtpent2eACP[c][e]:nad[c]P+ oxidoreductase (A-specific), EC 1.3.1.10
   4-methyl-trans-pent-2-enoyl-ACP + proton + Nicotinamide adenine dinucleotide phosphate - reduced -> 4-methyl-pentanoyl-ACP + Nicotinamide adenine dinucleotide phosphate  (cytosol)
   Genes: RMET_RS20070
   MetaNetX MNXR27686

97. 4-methyl-pentanoyl-ACPmalonyl-[acyl-carrier-protein] C-acyltransferase (decarboxylating), EC 2.3.1.41
   4-methyl-pentanoyl-ACP + proton + Malonyl-[acyl-carrier protein] -> 6-methyl-3-oxo-heptanoyl-ACP + acyl carrier protein + Carbon dioxide  (cytosol)
   Genes: RMET_RS12190 and RMET_RS12170
   MetaNetX MNXR47569

98. 6-methyl-3-oxo-heptanoyl-ACPNADP+ oxidoreductase, EC 1.1.1.100
   6-methyl-3-oxo-heptanoyl-ACP + proton + Nicotinamide adenine dinucleotide phosphate - reduced <-> 6-methyl-3-hydroxy-heptanoyl-ACP + Nicotinamide adenine dinucleotide phosphate  (cytosol)
   Genes: RMET_RS20160 or RMET_RS25770 or RMET_RS28175 or RMET_RS27050 or RMET_RS09265 or RMET_RS15320 or RMET_RS18210 or RMET_RS28225 or RMET_RS23905 or RMET_RS12180 or RMET_RS12700 or RMET_RS09575 or RMET_RS12665
   MetaNetX MNXR27688

99. 4-methyl-trans-pent-2-enoyl-ACPNAD+ oxidoreductase (A-specific), EC 1.3.1.9
   4-methyl-trans-pent-2-enoyl-ACP + proton + Nicotinamide adenine dinucleotide - reduced -> 4-methyl-pentanoyl-ACP + Nicotinamide adenine dinucleotide  (cytosol)
   Genes: RMET_RS02855 or RMET_RS10780
   MetaNetX MNXR27719

100. enoyl-[acyl-carrier-protein] reductase (NADH) (n-C6:0), EC 1.3.1.9
   proton + Nicotinamide adenine dinucleotide - reduced + trans-Hex-2-enoyl-[acyl-carrier protein] -> Hexanoyl-ACP (n-C6:0ACP) + Nicotinamide adenine dinucleotide  (cytosol)
   Genes: RMET_RS10780 or RMET_RS02855
   MetaNetX MNXR68780

101. 3-oxoacyl-[acyl-carrier-protein] synthase (n-C8:0), EC 2.3.1.41
   proton + Hexanoyl-ACP (n-C6:0ACP) + Malonyl-[acyl-carrier protein] -> 3-Oxooctanoyl-[acyl-carrier protein] + acyl carrier protein + Carbon dioxide  (cytosol)
   Genes: RMET_RS12190 and RMET_RS12170
   MetaNetX MNXR81386

102. 3-oxoacyl-[acyl-carrier-protein] reductase (n-C8:0), EC 1.1.1.100
   3-Oxooctanoyl-[acyl-carrier protein] + proton + Nicotinamide adenine dinucleotide phosphate - reduced <-> (R)-3-Hydroxyoctanoyl-[acyl-carrier protein] + Nicotinamide adenine dinucleotide phosphate  (cytosol)
   Genes: RMET_RS20160 or RMET_RS25770 or RMET_RS15320 or RMET_RS27050 or RMET_RS28175 or RMET_RS09265 or RMET_RS23905 or RMET_RS09575 or RMET_RS12180 or RMET_RS12700 or RMET_RS28225 or RMET_RS18210 or RMET_RS12665
   MetaNetX MNXR68191

103. enoyl-[acyl-carrier-protein] reductase (NADPH) (n-C6:0), EC 1.3.1.10
   proton + Nicotinamide adenine dinucleotide phosphate - reduced + trans-Hex-2-enoyl-[acyl-carrier protein] -> Hexanoyl-ACP (n-C6:0ACP) + Nicotinamide adenine dinucleotide phosphate  (cytosol)
   Genes: RMET_RS20070
   MetaNetX MNXR68781

104. 6mthept2eACP[c][e]:nad[c]P+ oxidoreductase (A-specific), EC 1.3.1.10
   6-methyl-trans-hept-2-enoyl-ACP + proton + Nicotinamide adenine dinucleotide phosphate - reduced -> 6-methyl-heptanoyl-ACP + Nicotinamide adenine dinucleotide phosphate  (cytosol)
   Genes: RMET_RS20070
   MetaNetX MNXR27690

105. 6-methyl-heptanoyl-ACPmalonyl-[acyl-carrier-protein] C-acyltransferase (decarboxylating), EC 2.3.1.41
   6-methyl-heptanoyl-ACP + proton + Malonyl-[acyl-carrier protein] -> 8-methyl-3-oxo-nonanoyl-ACP + acyl carrier protein + Carbon dioxide  (cytosol)
   Genes: RMET_RS12170 and RMET_RS12190
   MetaNetX MNXR47570

106. 8-methyl-3-oxo-nonanoyl-ACPNADP+ oxidoreductase, EC 1.1.1.100
   8-methyl-3-oxo-nonanoyl-ACP + proton + Nicotinamide adenine dinucleotide phosphate - reduced <-> 8-methyl-3-hydroxy-nonanoyl-ACP + Nicotinamide adenine dinucleotide phosphate  (cytosol)
   Genes: RMET_RS15320 or RMET_RS28175 or RMET_RS27050 or RMET_RS09265 or RMET_RS12180 or RMET_RS23905 or RMET_RS09575 or RMET_RS12700 or RMET_RS18210 or RMET_RS28225 or RMET_RS12665 or RMET_RS20160 or RMET_RS25770
   MetaNetX MNXR27692

107. 6-methyl-trans-hept-2-enoyl-ACPNAD+ oxidoreductase (A-specific), EC 1.3.1.9
   6-methyl-trans-hept-2-enoyl-ACP + proton + Nicotinamide adenine dinucleotide - reduced -> 6-methyl-heptanoyl-ACP + Nicotinamide adenine dinucleotide  (cytosol)
   Genes: RMET_RS02855 or RMET_RS10780
   MetaNetX MNXR27720

108. enoyl-[acyl-carrier-protein] reductase (NADH) (n-C8:0), EC 1.3.1.9
   proton + Nicotinamide adenine dinucleotide - reduced + trans-Oct-2-enoyl-[acyl-carrier protein] -> Nicotinamide adenine dinucleotide + Octanoyl-ACP (n-C8:0ACP)  (cytosol)
   Genes: RMET_RS02855 or RMET_RS10780
   MetaNetX MNXR68782

109. 3-oxoacyl-[acyl-carrier-protein] synthase (n-C10:0), EC 2.3.1.41
   proton + Malonyl-[acyl-carrier protein] + Octanoyl-ACP (n-C8:0ACP) -> 3-Oxodecanoyl-[acyl-carrier protein] + acyl carrier protein + Carbon dioxide  (cytosol)
   Genes: RMET_RS12170 and RMET_RS12190
   MetaNetX MNXR81380

110. 3-oxoacyl-[acyl-carrier-protein] reductase (n-C10:0), EC 1.1.1.100
   3-Oxodecanoyl-[acyl-carrier protein] + proton + Nicotinamide adenine dinucleotide phosphate - reduced <-> (R)-3-Hydroxydecanoyl-[acyl-carrier protein] + Nicotinamide adenine dinucleotide phosphate  (cytosol)
   Genes: RMET_RS25770 or RMET_RS20160 or RMET_RS15320 or RMET_RS27050 or RMET_RS28175 or RMET_RS09265 or RMET_RS12665 or RMET_RS12180 or RMET_RS23905 or RMET_RS12700 or RMET_RS09575 or RMET_RS18210 or RMET_RS28225
   MetaNetX MNXR68183

111. enoyl-[acyl-carrier-protein] reductase (NADPH) (n-C8:0), EC 1.3.1.10
   proton + Nicotinamide adenine dinucleotide phosphate - reduced + trans-Oct-2-enoyl-[acyl-carrier protein] -> Nicotinamide adenine dinucleotide phosphate + Octanoyl-ACP (n-C8:0ACP)  (cytosol)
   Genes: RMET_RS20070
   MetaNetX MNXR68783

112. 8mtnon2eACP[c][e]:nad[c]P+ oxidoreductase (A-specific), EC 1.3.1.10
   8-methyl-trans-non-2-enoyl-ACP + proton + Nicotinamide adenine dinucleotide phosphate - reduced -> 8-methyl-nonanoyl-ACP + Nicotinamide adenine dinucleotide phosphate  (cytosol)
   Genes: RMET_RS20070
   MetaNetX MNXR27694

113. 8-methyl-nonanoyl-ACPmalonyl-[acyl-carrier-protein] C-acyltransferase (decarboxylating), EC 2.3.1.41
   8-methyl-nonanoyl-ACP + proton + Malonyl-[acyl-carrier protein] -> 10-methyl-3-oxo-undecanoyl-ACP + acyl carrier protein + Carbon dioxide  (cytosol)
   Genes: RMET_RS12170 and RMET_RS12190
   MetaNetX MNXR47571

114. 10-methyl-3-oxo-undecanoyl-ACPNADP+ oxidoreductase, EC 1.1.1.100
   10-methyl-3-oxo-undecanoyl-ACP + proton + Nicotinamide adenine dinucleotide phosphate - reduced <-> 10-methyl-3-hydroxy-undecanoyl-ACP + Nicotinamide adenine dinucleotide phosphate  (cytosol)
   Genes: RMET_RS12665 or RMET_RS18210 or RMET_RS28225 or RMET_RS09575 or RMET_RS23905 or RMET_RS12180 or RMET_RS12700 or RMET_RS28175 or RMET_RS09265 or RMET_RS27050 or RMET_RS15320 or RMET_RS25770 or RMET_RS20160
   MetaNetX MNXR27696

115. 8-methyl-trans-non-2-enoyl-ACPNAD+ oxidoreductase (A-specific), EC 1.3.1.9
   8-methyl-trans-non-2-enoyl-ACP + proton + Nicotinamide adenine dinucleotide - reduced -> 8-methyl-nonanoyl-ACP + Nicotinamide adenine dinucleotide  (cytosol)
   Genes: RMET_RS10780 or RMET_RS02855
   MetaNetX MNXR27721

116. 3-hydroxyacyl-CoA dehydratase (3-hydroxyisobutyryl-CoA), EC 4.2.1.17
   2-Methylprop-2-enoyl-CoA + Water -> (S)-3-Hydroxyisobutyryl-CoA  (cytosol)
   Genes: RMET_RS26090 or (RMET_RS11875 or RMET_RS01955 or RMET_RS17435 or RMET_RS26170 or RMET_RS28210 or RMET_RS01970 or RMET_RS26395 or RMET_RS28740 or RMET_RS04895 or RMET_RS28105 or RMET_RS00415 or RMET_RS22920 or RMET_RS23595 or RMET_RS26375 or RMET_RS19700 or RMET_RS04215 or RMET_RS29425 or RMET_RS09285 or RMET_RS27415 or RMET_RS26350 or RMET_RS11045)
   MetaNetX MNXR32870

117. 3-hydroxyacyl-CoA ((R)-3-hydroxybutanoyl-CoA), EC 4.2.1.55
   (R)-3-hydroxybutanoyl-CoA(4-) <-> crotonoyl-CoA(4-) + Water  (cytosol)
   Genes: RMET_RS13080
   MetaNetX MNXR154

118. 3-hydroxyacyl-CoA dehydratase (3-hydroxybutanoyl-CoA), EC 4.2.1.17
   (S)-3-hydroxybutanoyl-CoA(4-) <-> crotonoyl-CoA(4-) + Water  (cytosol)
   Genes: RMET_RS26350 or RMET_RS27415 or RMET_RS09285 or RMET_RS29425 or RMET_RS19700 or RMET_RS04215 or RMET_RS11045 or RMET_RS17435 or RMET_RS11875 or RMET_RS01955 or RMET_RS23595 or RMET_RS26375 or RMET_RS22920 or RMET_RS00415 or RMET_RS28105 or RMET_RS04895 or RMET_RS26395 or RMET_RS28740 or RMET_RS26170 or RMET_RS28210 or RMET_RS01970
   MetaNetX MNXR1863

119. 2-Methylprop-2-enoyl-CoA (2-Methylbut-2-enoyl-CoA), EC 4.2.1.17
   2-methylcrotonoyl-CoA(4-) + Water <-> (2S,3S)-3-hydroxy-2-methylbutanoyl-CoA(4-)  (cytosol)
   Genes: (RMET_RS17435 or RMET_RS11875 or RMET_RS01955 or RMET_RS04895 or RMET_RS28105 or RMET_RS00415 or RMET_RS22920 or RMET_RS26375 or RMET_RS23595 or RMET_RS28210 or RMET_RS01970 or RMET_RS26170 or RMET_RS26395 or RMET_RS28740 or RMET_RS26350 or RMET_RS27415 or RMET_RS09285 or RMET_RS19700 or RMET_RS04215 or RMET_RS29425 or RMET_RS11045) or RMET_RS28160
   MetaNetX MNXR1873

120. 3-hydroxyacyl-CoA dehydrogenase (2-Methylacetoacetyl-CoA), EC 1.1.1.35
   (2S,3S)-3-hydroxy-2-methylbutanoyl-CoA(4-) + Nicotinamide adenine dinucleotide <-> 2-methylacetoacetyl-CoA(4-) + proton + Nicotinamide adenine dinucleotide - reduced  (cytosol)
   Genes: (RMET_RS23595 or RMET_RS26170 or RMET_RS27820 or RMET_RS28160 or RMET_RS09285 or RMET_RS02685 or RMET_RS01955 or RMET_RS04900 or RMET_RS27785) and RMET_RS28160
   MetaNetX MNXR2909

121. Fatty-Acid- Coenzyme A Ligase (Tetradecanoate), EC 6.2.1.3
   ATP + Coenzyme A + tetradecanoate (n-C14:0) -> AMP + Diphosphate + Tetradecanoyl-CoA (n-C14:0CoA)  (cytosol)
   Genes: RMET_RS27520 or RMET_RS15765 or RMET_RS22950 or RMET_RS12660 or RMET_RS25390 or RMET_RS01090 or RMET_RS18220 or RMET_RS26295 or RMET_RS25745 or RMET_RS16120 or RMET_RS24395 or RMET_RS27810 or RMET_RS28145 or RMET_RS21035 or RMET_RS23190 or RMET_RS26325 or RMET_RS19690 or RMET_RS19710 or RMET_RS08735 or RMET_RS19795 or RMET_RS13245 or RMET_RS28245 or RMET_RS19640 or RMET_RS26415 or RMET_RS14025 or RMET_RS03085

122. C160 Fatty Acid Activation, EC 6.2.1.3
   ATP + Coenzyme A + Hexadecanoate (n-C16:0) -> AMP + Palmitoyl-CoA (n-C16:0CoA) + Diphosphate  (cytosol)
   Genes: RMET_RS18220 or RMET_RS01090 or RMET_RS15765 or RMET_RS27520 or RMET_RS25390 or RMET_RS12660 or RMET_RS22950 or RMET_RS26415 or RMET_RS03085 or RMET_RS14025 or RMET_RS19640 or RMET_RS08735 or RMET_RS28245 or RMET_RS13245 or RMET_RS19795 or RMET_RS28145 or RMET_RS21035 or RMET_RS27810 or RMET_RS24395 or RMET_RS16120 or RMET_RS26325 or RMET_RS19690 or RMET_RS19710 or RMET_RS23190 or RMET_RS26295 or RMET_RS25745

123. Fatty-Acid- Coenzyme A Ligase (Hexadecenoate)
   ATP + Coenzyme A + Hexadecenoate (n-C16:1) <-> AMP + Hexadecenoyl-CoA (n-C16:1CoA) + Diphosphate  (cytosol)
   Genes: RMET_RS01090 or RMET_RS27520 or RMET_RS15765 or RMET_RS22950 or RMET_RS25390 or RMET_RS12660 or RMET_RS18220 or RMET_RS16120 or RMET_RS24395 or RMET_RS21035 or RMET_RS28145 or RMET_RS27810 or RMET_RS23190 or RMET_RS19710 or RMET_RS26325 or RMET_RS19690 or RMET_RS26295 or RMET_RS25745 or RMET_RS19640 or RMET_RS26415 or RMET_RS14025 or RMET_RS03085 or RMET_RS08735 or RMET_RS19795 or RMET_RS13245 or RMET_RS28245
   MetaNetX MNXR99156

124. C180 Fatty Acid Activation, EC 6.2.1.3
   ATP + Coenzyme A + octadecanoate (n-C18:0) -> AMP + Diphosphate + Stearoyl-CoA (n-C18:0CoA)  (cytosol)
   Genes: RMET_RS19795 or RMET_RS28245 or RMET_RS13245 or RMET_RS08735 or RMET_RS19640 or RMET_RS03085 or RMET_RS26415 or RMET_RS14025 or RMET_RS25745 or RMET_RS26295 or RMET_RS23190 or RMET_RS26325 or RMET_RS19710 or RMET_RS19690 or RMET_RS16120 or RMET_RS24395 or RMET_RS27810 or RMET_RS28145 or RMET_RS21035 or RMET_RS18220 or RMET_RS22950 or RMET_RS25390 or RMET_RS12660 or RMET_RS27520 or RMET_RS15765 or RMET_RS01090

125. C181 Fatty Acid Activation, EC 6.2.1.3
   ATP + Coenzyme A + octadecenoate (n-C18:1) -> AMP + Octadecenoyl-CoA (n-C18:1CoA) + Diphosphate  (cytosol)
   Genes: RMET_RS25745 or RMET_RS26295 or RMET_RS16120 or RMET_RS24395 or RMET_RS21035 or RMET_RS28145 or RMET_RS27810 or RMET_RS23190 or RMET_RS19710 or RMET_RS26325 or RMET_RS19690 or RMET_RS08735 or RMET_RS19795 or RMET_RS13245 or RMET_RS28245 or RMET_RS19640 or RMET_RS03085 or RMET_RS26415 or RMET_RS14025 or RMET_RS27520 or RMET_RS15765 or RMET_RS22950 or RMET_RS12660 or RMET_RS25390 or RMET_RS01090 or RMET_RS18220

126. fatty-acid--CoA ligase (ANTEISO15), EC 6.2.1.3
   ATP + Coenzyme A + Fatty acid (Anteiso-C15:0) <-> fa4coa,Anteiso-C15:0 CoA Anteisopentadecanoyl-CoA + AMP + Diphosphate  (cytosol)
   Genes: RMET_RS25745 or RMET_RS26295 or RMET_RS28145 or RMET_RS21035 or RMET_RS27810 or RMET_RS24395 or RMET_RS16120 or RMET_RS26325 or RMET_RS19690 or RMET_RS19710 or RMET_RS23190 or RMET_RS08735 or RMET_RS28245 or RMET_RS13245 or RMET_RS19795 or RMET_RS26415 or RMET_RS14025 or RMET_RS03085 or RMET_RS19640 or RMET_RS15765 or RMET_RS27520 or RMET_RS25390 or RMET_RS12660 or RMET_RS22950 or RMET_RS01090 or RMET_RS18220
   MetaNetX MNXR27602

127. fatty-acid--CoA ligase (ANTEISO17), EC 6.2.1.3
   ATP + Coenzyme A + Fatty acid (Anteiso-C17:0) <-> fa12coa,Anteiso-C17:0 CoA Anteisoheptadecanoyl-CoA + AMP + Diphosphate  (cytosol)
   Genes: RMET_RS08735 or RMET_RS19795 or RMET_RS13245 or RMET_RS28245 or RMET_RS19640 or RMET_RS03085 or RMET_RS26415 or RMET_RS14025 or RMET_RS26295 or RMET_RS25745 or RMET_RS24395 or RMET_RS16120 or RMET_RS28145 or RMET_RS27810 or RMET_RS21035 or RMET_RS23190 or RMET_RS19710 or RMET_RS26325 or RMET_RS19690 or RMET_RS18220 or RMET_RS27520 or RMET_RS15765 or RMET_RS22950 or RMET_RS12660 or RMET_RS25390 or RMET_RS01090
   MetaNetX MNXR27605

128. fatty-acid--CoA ligase (ISO14), EC 6.2.1.3
   ATP + Coenzyme A + Fatty acid (Iso-C14:0) <-> AMP + fa1coa,Iso-C14:0 CoA Isotetradecanoyl-CoA + Diphosphate  (cytosol)
   Genes: RMET_RS27520 or RMET_RS15765 or RMET_RS22950 or RMET_RS12660 or RMET_RS25390 or RMET_RS01090 or RMET_RS18220 or RMET_RS26295 or RMET_RS25745 or RMET_RS24395 or RMET_RS16120 or RMET_RS27810 or RMET_RS28145 or RMET_RS21035 or RMET_RS23190 or RMET_RS26325 or RMET_RS19690 or RMET_RS19710 or RMET_RS08735 or RMET_RS19795 or RMET_RS28245 or RMET_RS13245 or RMET_RS19640 or RMET_RS14025 or RMET_RS26415 or RMET_RS03085
   MetaNetX MNXR27601

129. fatty-acid--CoA ligase (ISO15), EC 6.2.1.3
   ATP + Coenzyme A + Fatty acid (Iso-C15:0) <-> AMP + fa3coa,Iso-C15:0 CoA Isopentadecanoyl-CoA + Diphosphate  (cytosol)
   Genes: RMET_RS18220 or RMET_RS01090 or RMET_RS22950 or RMET_RS12660 or RMET_RS25390 or RMET_RS27520 or RMET_RS15765 or RMET_RS19640 or RMET_RS03085 or RMET_RS26415 or RMET_RS14025 or RMET_RS19795 or RMET_RS28245 or RMET_RS13245 or RMET_RS08735 or RMET_RS23190 or RMET_RS26325 or RMET_RS19690 or RMET_RS19710 or RMET_RS16120 or RMET_RS24395 or RMET_RS28145 or RMET_RS21035 or RMET_RS27810 or RMET_RS26295 or RMET_RS25745
   MetaNetX MNXR27603

130. fatty-acid--CoA ligase (ISO16), EC 6.2.1.3
   ATP + Coenzyme A + Fatty acid (iso-C16:0) <-> AMP + fa6coa,Iso-C16:0 CoA Isohexadecanoyl-CoA + Diphosphate  (cytosol)
   Genes: RMET_RS18220 or RMET_RS01090 or RMET_RS27520 or RMET_RS15765 or RMET_RS22950 or RMET_RS25390 or RMET_RS12660 or RMET_RS19640 or RMET_RS26415 or RMET_RS03085 or RMET_RS14025 or RMET_RS08735 or RMET_RS19795 or RMET_RS28245 or RMET_RS13245 or RMET_RS16120 or RMET_RS24395 or RMET_RS28145 or RMET_RS21035 or RMET_RS27810 or RMET_RS23190 or RMET_RS19710 or RMET_RS26325 or RMET_RS19690 or RMET_RS26295 or RMET_RS25745
   MetaNetX MNXR27604

131. fatty-acid--CoA ligase (ISO17), EC 6.2.1.3
   ATP + Coenzyme A + Fatty acid (Iso-C17:0) <-> AMP + fa11coa, Iso-C17:0 CoA Isoheptadecanoyl-CoA + Diphosphate  (cytosol)
   Genes: RMET_RS15765 or RMET_RS27520 or RMET_RS12660 or RMET_RS25390 or RMET_RS22950 or RMET_RS01090 or RMET_RS18220 or RMET_RS26295 or RMET_RS25745 or RMET_RS28145 or RMET_RS27810 or RMET_RS21035 or RMET_RS24395 or RMET_RS16120 or RMET_RS26325 or RMET_RS19710 or RMET_RS19690 or RMET_RS23190 or RMET_RS08735 or RMET_RS13245 or RMET_RS28245 or RMET_RS19795 or RMET_RS26415 or RMET_RS14025 or RMET_RS03085 or RMET_RS19640
   MetaNetX MNXR27606

132. 3-hydroxyacyl-CoA dehydrogenase (acetoacetyl-CoA), EC 1.1.1.35
   Acetoacetyl-CoA + proton + Nicotinamide adenine dinucleotide - reduced <-> (S)-3-hydroxybutanoyl-CoA(4-) + Nicotinamide adenine dinucleotide  (cytosol)
   Genes: (RMET_RS23595 or RMET_RS26170 or RMET_RS02685 or RMET_RS09285 or RMET_RS28160 or RMET_RS27820 or RMET_RS04900 or RMET_RS01955 or RMET_RS27785) and RMET_RS28160
   MetaNetX MNXR2899

133. 3-hydroxyacyl-CoA dehydrogenase (3-oxohexanoyl-CoA), EC 1.1.1.35
   3-Oxohexanoyl-CoA + proton + Nicotinamide adenine dinucleotide - reduced <-> (S)-3-Hydroxyhexanoyl-CoA + Nicotinamide adenine dinucleotide  (cytosol)
   Genes: RMET_RS28160 and (RMET_RS26170 or RMET_RS23595 or RMET_RS04900 or RMET_RS01955 or RMET_RS27785 or RMET_RS28160 or RMET_RS27820 or RMET_RS09285 or RMET_RS02685)
   MetaNetX MNXR2901

134. 3-hydroxyacyl-CoA dehydrogenase (3-oxooctanoyl-CoA), EC 1.1.1.35
   3-Oxooctanoyl-CoA + proton + Nicotinamide adenine dinucleotide - reduced <-> (S)-3-Hydroxyoctanoyl-CoA + Nicotinamide adenine dinucleotide  (cytosol)
   Genes: (RMET_RS27785 or RMET_RS01955 or RMET_RS04900 or RMET_RS02685 or RMET_RS28160 or RMET_RS27820 or RMET_RS09285 or RMET_RS26170 or RMET_RS23595) and RMET_RS28160
   MetaNetX MNXR2902

135. 3-hydroxyacyl-CoA dehydratase (3-hydroxyoctanoyl-CoA), EC 4.2.1.17
   (S)-3-Hydroxyoctanoyl-CoA <-> Water + trans-Oct-2-enoyl-CoA  (cytosol)
   Genes: RMET_RS27415 or RMET_RS26350 or RMET_RS09285 or RMET_RS04215 or RMET_RS19700 or RMET_RS29425 or RMET_RS11045 or RMET_RS17435 or RMET_RS01955 or RMET_RS11875 or RMET_RS28105 or RMET_RS00415 or RMET_RS04895 or RMET_RS23595 or RMET_RS26375 or RMET_RS22920 or RMET_RS01970 or RMET_RS28210 or RMET_RS26170 or RMET_RS26395 or RMET_RS28740
   MetaNetX MNXR1867

136. acyl-CoA dehydrogenase (octanoyl-CoA), reversed, EC 1.3.8.7, 1.3.8.8
   proton + Nicotinamide adenine dinucleotide - reduced + trans-Oct-2-enoyl-CoA -> Nicotinamide adenine dinucleotide + Octanoyl-CoA (n-C8:0CoA)  (cytosol)
   Genes: RMET_RS18270
   MetaNetX MNXR415

137. 3-hydroxyacyl-CoA dehydrogenase (3-oxodecanoyl-CoA), EC 1.1.1.35
   3-Oxodecanoyl-CoA + proton + Nicotinamide adenine dinucleotide - reduced <-> (S)-3-Hydroxydecanoyl-CoA + Nicotinamide adenine dinucleotide  (cytosol)
   Genes: (RMET_RS26170 or RMET_RS23595 or RMET_RS27785 or RMET_RS01955 or RMET_RS04900 or RMET_RS27820 or RMET_RS28160 or RMET_RS09285 or RMET_RS02685) and RMET_RS28160
   MetaNetX MNXR2903

138. 3-hydroxyacyl-CoA dehydratase (3-hydroxydecanoyl-CoA), EC 4.2.1.17
   (S)-3-Hydroxydecanoyl-CoA <-> trans-Dec-2-enoyl-CoA + Water  (cytosol)
   Genes: RMET_RS11045 or RMET_RS19700 or RMET_RS04215 or RMET_RS29425 or RMET_RS26350 or RMET_RS27415 or RMET_RS09285 or RMET_RS28210 or RMET_RS26170 or RMET_RS01970 or RMET_RS28740 or RMET_RS26395 or RMET_RS28105 or RMET_RS00415 or RMET_RS04895 or RMET_RS26375 or RMET_RS22920 or RMET_RS23595 or RMET_RS11875 or RMET_RS01955 or RMET_RS17435
   MetaNetX MNXR1868

139. acyl-CoA dehydrogenase (decanoyl-CoA), reversed, EC 1.3.8.7, 1.3.8.8
   trans-Dec-2-enoyl-CoA + proton + Nicotinamide adenine dinucleotide - reduced -> Decanoyl-CoA (n-C10:0CoA) + Nicotinamide adenine dinucleotide  (cytosol)
   Genes: RMET_RS18270
   MetaNetX MNXR417

140. 3-hydroxyacyl-CoA dehydrogenase (3-oxododecanoyl-CoA), EC 1.1.1.35
   3-Oxododecanoyl-CoA + proton + Nicotinamide adenine dinucleotide - reduced <-> (S)-3-Hydroxydodecanoyl-CoA + Nicotinamide adenine dinucleotide  (cytosol)
   Genes: (RMET_RS23595 or RMET_RS26170 or RMET_RS02685 or RMET_RS27820 or RMET_RS28160 or RMET_RS09285 or RMET_RS27785 or RMET_RS01955 or RMET_RS04900) and RMET_RS28160
   MetaNetX MNXR2904

141. 3-hydroxyacyl-CoA dehydratase (3-hydroxydodecanoyl-CoA), EC 4.2.1.17
   (S)-3-Hydroxydodecanoyl-CoA <-> trans-Dodec-2-enoyl-CoA + Water  (cytosol)
   Genes: RMET_RS11045 or RMET_RS29425 or RMET_RS04215 or RMET_RS19700 or RMET_RS26350 or RMET_RS27415 or RMET_RS09285 or RMET_RS28740 or RMET_RS26395 or RMET_RS28210 or RMET_RS01970 or RMET_RS26170 or RMET_RS23595 or RMET_RS22920 or RMET_RS26375 or RMET_RS28105 or RMET_RS04895 or RMET_RS00415 or RMET_RS01955 or RMET_RS11875 or RMET_RS17435
   MetaNetX MNXR1869

142. acyl-CoA dehydrogenase (dodecanoyl-CoA), reversed, EC 1.3.8.7, 1.3.8.8
   trans-Dodec-2-enoyl-CoA + proton + Nicotinamide adenine dinucleotide - reduced -> Dodecanoyl-CoA (n-C12:0CoA) + Nicotinamide adenine dinucleotide  (cytosol)
   Genes: RMET_RS18270
   MetaNetX MNXR419

143. 3-hydroxyacyl-CoA dehydrogenase (3-oxotetradecanoyl-CoA), EC 1.1.1.35
   3-Oxotetradecanoyl-CoA + proton + Nicotinamide adenine dinucleotide - reduced <-> (S)-3-Hydroxytetradecanoyl-CoA + Nicotinamide adenine dinucleotide  (cytosol)
   Genes: (RMET_RS23595 or RMET_RS26170 or RMET_RS02685 or RMET_RS27820 or RMET_RS28160 or RMET_RS09285 or RMET_RS01955 or RMET_RS04900 or RMET_RS27785) and RMET_RS28160
   MetaNetX MNXR2905

144. 3-hydroxyacyl-CoA dehydratase (3-hydroxytetradecanoyl-CoA), EC 4.2.1.17
   (S)-3-Hydroxytetradecanoyl-CoA <-> Water + trans-Tetradec-2-enoyl-CoA  (cytosol)
   Genes: RMET_RS19700 or RMET_RS04215 or RMET_RS29425 or RMET_RS27415 or RMET_RS26350 or RMET_RS09285 or RMET_RS11045 or RMET_RS11875 or RMET_RS01955 or RMET_RS17435 or RMET_RS28210 or RMET_RS26170 or RMET_RS01970 or RMET_RS28740 or RMET_RS26395 or RMET_RS28105 or RMET_RS04895 or RMET_RS00415 or RMET_RS22920 or RMET_RS26375 or RMET_RS23595
   MetaNetX MNXR1870

145. acyl-CoA dehydrogenase (tetradecanoyl-CoA), reversed, EC 1.3.8.7, 1.3.8.8
   proton + Nicotinamide adenine dinucleotide - reduced + trans-Tetradec-2-enoyl-CoA -> Nicotinamide adenine dinucleotide + Tetradecanoyl-CoA (n-C14:0CoA)  (cytosol)
   Genes: RMET_RS18270
   MetaNetX MNXR421

146. 3-hydroxyacyl-CoA dehydrogenase (3-oxohexadecanoyl-CoA), EC 1.1.1.35
   3-oxopalmitoyl-CoA(4-) + proton + Nicotinamide adenine dinucleotide - reduced <-> (S)-3-Hydroxyhexadecanoyl-CoA + Nicotinamide adenine dinucleotide  (cytosol)
   Genes: RMET_RS28160 and (RMET_RS27785 or RMET_RS04900 or RMET_RS01955 or RMET_RS28160 or RMET_RS27820 or RMET_RS09285 or RMET_RS02685 or RMET_RS26170 or RMET_RS23595)
   MetaNetX MNXR2906

147. 3-hydroxyacyl-CoA dehydratase (3-hydroxyhexadecanoyl-CoA), EC 4.2.1.17
   (S)-3-Hydroxyhexadecanoyl-CoA <-> Water + trans-Hexadec-2-enoyl-CoA  (cytosol)
   Genes: RMET_RS01955 or RMET_RS11875 or RMET_RS17435 or RMET_RS28210 or RMET_RS01970 or RMET_RS26170 or RMET_RS28740 or RMET_RS26395 or RMET_RS28105 or RMET_RS04895 or RMET_RS00415 or RMET_RS26375 or RMET_RS23595 or RMET_RS22920 or RMET_RS04215 or RMET_RS19700 or RMET_RS29425 or RMET_RS27415 or RMET_RS26350 or RMET_RS09285 or RMET_RS11045
   MetaNetX MNXR1871

148. acyl-CoA dehydrogenase (hexadecanoyl-CoA), irreversible, EC 1.3.8.7, 1.3.8.8
   proton + trans-Hexadec-2-enoyl-CoA + Nicotinamide adenine dinucleotide - reduced -> Nicotinamide adenine dinucleotide + Palmitoyl-CoA (n-C16:0CoA)  (cytosol)
   Genes: RMET_RS18270
   MetaNetX MNXR423

149. 3-hydroxyadipyl-CoA dehydrogenase (NADH), EC 1.1.1.35
   (3S)-3-Hydroxyadipyl-CoA + Nicotinamide adenine dinucleotide -> proton + Nicotinamide adenine dinucleotide - reduced + 3-Oxoadipyl-CoA  (cytosol)
   Genes: (RMET_RS26170 or RMET_RS23595 or RMET_RS01955 or RMET_RS04900 or RMET_RS27785 or RMET_RS27820 or RMET_RS28160 or RMET_RS09285 or RMET_RS02685) and RMET_RS28160
   MetaNetX MNXR60328

150. beta-ketoacyl-ACP synthase, EC 2.3.1.41
   Acetyl-ACP + proton + Malonyl-[acyl-carrier protein] -> acyl carrier protein + Acetoacetyl-ACP + Carbon dioxide  (cytosol)
   Genes: RMET_RS12190 and RMET_RS12170
   MetaNetX MNXR83172

151. 3-oxoacyl-[acyl-carrier-protein] reductase (n-C4:0), EC 1.1.1.100
   Acetoacetyl-ACP + proton + Nicotinamide adenine dinucleotide phosphate - reduced <-> (3R)-3-Hydroxyacyl-[acyl-carrier protein] + Nicotinamide adenine dinucleotide phosphate  (cytosol)
   Genes: RMET_RS25770 or RMET_RS20160 or RMET_RS12665 or RMET_RS28225 or RMET_RS18210 or RMET_RS23905 or RMET_RS12700 or RMET_RS12180 or RMET_RS09575 or RMET_RS27050 or RMET_RS28175 or RMET_RS09265 or RMET_RS15320
   MetaNetX MNXR74285